Selenocysteinyl-tRNA(Sec) biosynthesis in Paucimonas lemoignei

Class: Aminoacyl-tRNA biosynthesis. Proteins placed by automatic annotation (unreviewed entries).

Sub-pathway: L-seryl-tRNA(Sec) from L-serine and tRNA(Sec)
Step 1 of 1: serine--tRNA ligase (EC 6.1.1.11). Genes: serS (EDC30_11485, A0A4R3HQ41)
  tRNA(Sec) + L-serine + ATP = L-seryl-tRNA(Sec) + AMP + diphosphate + H(+) [RHEA:42580]
  tRNA(Ser) + L-serine + ATP = L-seryl-tRNA(Ser) + AMP + diphosphate + H(+) [RHEA:12292]
